Phytoene biosynthesis in Actinophytocola xinjiangensis

Class: Carotenoid biosynthesis. Proteins placed by automatic annotation (unreviewed entries).

Other members. Genes: BLA60_21765 (A0A7Z0WJR1)
